Organism: Salvia bowleyana
Source: MapMan bin assignment (PLAZA 5.0)

Genes assigned to this bin (2):
- SalBow6G0528
- SalBow8G1743

MapMan bin: Cell cycle organisation > DNA replication > initiation > GINS DNA replication fork maintenance complex > component SLD5
Identifier: 13.2.2.5.4
Parent bin: Cell cycle organisation > DNA replication > initiation > GINS DNA replication fork maintenance complex
